Glycolysis in Acetobacter tropicalis

Class: Carbohydrate degradation. Proteins placed by automatic annotation (unreviewed entries).

Sub-pathway: D-glyceraldehyde 3-phosphate and glycerone phosphate from D-glucose
Step 2 of 4: glucose-6-phosphate isomerase (EC 5.3.1.9). Genes: tal (AtDm6_0515, A0A094YTJ3)
  alpha-D-glucose 6-phosphate = beta-D-fructose 6-phosphate [RHEA:11816]

Sub-pathway: D-glyceraldehyde 3-phosphate from glycerone phosphate
Step 1 of 1: triose-phosphate isomerase (EC 5.3.1.1). Genes: tpiA (AtDm6_3034, A0A095AXC3)
  D-glyceraldehyde 3-phosphate = dihydroxyacetone phosphate [RHEA:18585]

Sub-pathway: pyruvate from D-glyceraldehyde 3-phosphate
Step 2 of 5: phosphoglycerate kinase (EC 2.7.2.3). Genes: pgk (AtDm6_1138, A0A094YQS3)
  (2R)-3-phosphoglycerate + ATP = (2R)-3-phospho-glyceroyl phosphate + ADP [RHEA:14801]
Step 3 of 5: phosphoglycerate mutase (2,3-diphosphoglycerate-dependent) (EC 5.4.2.11); phosphoglycerate mutase (2,3-diphosphoglycerate-independent) (EC 5.4.2.12). Genes: gpmI (AtDm6_0460, A0A094ZVZ6)
  (2R)-2-phosphoglycerate = (2R)-3-phosphoglycerate [RHEA:15901]
Step 4 of 5: phosphopyruvate hydratase (EC 4.2.1.11). Genes: eno (AtDm6_2894, A0A095AX04)
  (2R)-2-phosphoglycerate = phosphoenolpyruvate + H2O [RHEA:10164]
Step 5 of 5: pyruvate kinase (EC 2.7.1.40). Genes: AtDm6_0645 (A0A094YTV7)
  pyruvate + ATP = phosphoenolpyruvate + ADP + H(+) [RHEA:18157]
